XMP biosynthesis via salvage pathway in Microvirga brassicacearum

Class: Purine metabolism. Proteins placed by automatic annotation (unreviewed entries).

Sub-pathway: XMP from xanthine
Step 1 of 1: xanthine phosphoribosyltransferase (EC 2.4.2.22); hypoxanthine phosphoribosyltransferase (EC 2.4.2.8). Genes: gpt (FEZ63_12985, A0A5N3PA74)
  XMP + diphosphate = xanthine + 5-phospho-alpha-D-ribose 1-diphosphate [RHEA:10800]
  IMP + diphosphate = hypoxanthine + 5-phospho-alpha-D-ribose 1-diphosphate [RHEA:17973]
  GMP + diphosphate = guanine + 5-phospho-alpha-D-ribose 1-diphosphate [RHEA:25424]
